Pathway: Methane metabolism - Flavonifractor plautii
KEGG pathway fpla00680
Organism: Flavonifractor plautii (Prokaryotes > Bacteria > Clostridia > Flavonifractor)
Projected from a reference pathway through KEGG orthologs, so not all of it need apply to this organism.
Class: Metabolism > Energy metabolism

Methane is metabolized principally by methanotrophs and methanogens in the global carbon cycle. Methanotrophs consume methane as the only source of carbon, while methanogens produce methane as a metabolic byproduct. Methylotrophs, which are microorganisms that can obtain energy for growth by oxidizing one-carbon compounds, such as methanol and methane, are situated between methanotrophs and methanogens. Methanogens can obtain energy for growth by converting a limited number of substrates to methane under anaerobic conditions. Three types of methanogenic pathways are known: CO2 to methane, methanol to methane, and acetate to methane. Methanogens use 2-mercaptoethanesulfonate (CoM; coenzyme M) as the terminal methyl carrier in methanogenesis and have four enzymes for CoM biosynthesis. Coenzyme B-Coenzyme M heterodisulfide reductase (Hdr), requiring for the final reaction steps of methanogenic pathway, is divided into two types: cytoplasmic HdrABC in most methanogens and membrane-bound HdrED in Methanosarcina species. In methanotrophs and methyltrophs methane is oxidized to form formaldehyde, which is at the diverging point for further oxidation to CO2 for energy source and assimilation for biosynthesis. There are three pathways that convert formaldehyde to C2 or C3 compounds: serine pathway, ribulose monophosphate pathway, and xylulose monophosphate pathway. The first two pathways are found in prokaryotes and the third is found in yeast. As a special case of methylotrophs, various amines can be used as carbon sources in trimethylamine metabolism.

Serine biosynthesis, glycerate-3P => serine (module M00020, complete in this genome):
1. 3-Phospho-D-glycerate => 3-Phosphonooxypyruvate. 3-Phospho-D-glycerate + NAD+ <=> 3-Phosphonooxypyruvate + NADH + H+ (R01513, EC 1.1.1.95). Catalysed by D-3-phosphoglycerate dehydrogenase / 2-oxoglutarate reductase: A4U99_03610.
2. 3-Phosphonooxypyruvate => O-Phospho-L-serine. O-Phospho-L-serine + 2-Oxoglutarate <=> 3-Phosphonooxypyruvate + L-Glutamate (R04173, EC 2.6.1.52). Catalysed by phosphoserine aminotransferase: A4U99_03605.
3. O-Phospho-L-serine => L-Serine. O-Phospho-L-serine + H2O <=> L-Serine + Orthophosphate (R00582, EC 3.1.3.3). Catalysed by phosphoserine / homoserine phosphotransferase: A4U99_13820.

Formaldehyde assimilation, ribulose monophosphate pathway (module M00345, partly present):
1. D-Ribulose 5-phosphate + Formaldehyde => D-arabino-Hex-3-ulose 6-phosphate. Reaction R05338. No gene is listed for this step.
2. D-arabino-Hex-3-ulose 6-phosphate => D-Fructose 6-phosphate. Reaction R05339. No gene is listed for this step.
3. D-Fructose 6-phosphate => D-Fructose 1,6-bisphosphate. ATP + D-Fructose 6-phosphate <=> ADP + D-Fructose 1,6-bisphosphate (R00756, EC 2.7.1.11). Catalysed by 6-phosphofructokinase 1: A4U99_09295; ATP-dependent phosphofructokinase / diphosphate-dependent phosphofructokinase: A4U99_09305, A4U99_01090, A4U99_13560.
4. D-Fructose 1,6-bisphosphate <=> D-Glyceraldehyde 3-phosphate. D-Fructose 1,6-bisphosphate <=> Glycerone phosphate + D-Glyceraldehyde 3-phosphate (R01068, EC 4.1.2.13). Catalysed by fructose-bisphosphate aldolase, class II: A4U99_09310, A4U99_01130.

Further reactions:
* Glycine => L-Serine. 5,10-Methylenetetrahydrofolate + Glycine + H2O <=> Tetrahydrofolate + L-Serine (R00945, EC 2.1.2.1). Catalysed by glycine hydroxymethyltransferase: glyA (A4U99_10235).
* D-Glycerate => 2-Phospho-D-glycerate. D-Glycerate + ATP <=> 2-Phospho-D-glycerate + ADP (R08572, EC 2.7.1.165). Catalysed by glycerate 2-kinase: A4U99_15380.
* 2-Phospho-D-glycerate <=> Phosphoenolpyruvate. 2-Phospho-D-glycerate <=> Phosphoenolpyruvate + H2O (R00658, EC 4.2.1.11). Catalysed by enolase 1/2/3: A4U99_02055.
* CO2 => Formylmethanofuran. Formylmethanofuran + 2 Oxidized ferredoxin + H2O <=> Methanofuran + 2 Reduced ferredoxin + CO2 + 2 H+ (R03015, EC 1.2.7.12). Catalysed by formylmethanofuran dehydrogenase subunit E: A4U99_13415.
* Acetate <=> Acetyl phosphate. ATP + Acetate <=> ADP + Acetyl phosphate (R00315, EC 2.7.2.1). Catalysed by acetate kinase: A4U99_04005.
* Acetyl phosphate <=> Acetyl-CoA. Acetyl-CoA + Orthophosphate <=> CoA + Acetyl phosphate (R00230, EC 2.3.1.8). Catalysed by phosphate acetyltransferase: A4U99_00030.
* D-Fructose 1,6-bisphosphate => D-Fructose 6-phosphate. D-Fructose 1,6-bisphosphate + H2O <=> D-Fructose 6-phosphate + Orthophosphate (R00762, EC 3.1.3.11). Catalysed by fructose-1,6-bisphosphatase III: A4U99_06970.
* L-Serine => 5,10-Methylenetetrahydromethanopterin. L-Serine + 5,6,7,8-Tetrahydromethanopterin <=> 5,10-Methylenetetrahydromethanopterin + Glycine + H2O (R09099, EC 2.1.2.1). Catalysed by glycine hydroxymethyltransferase: glyA.
* 2-Phospho-D-glycerate <=> 3-Phospho-D-glycerate (R01518, EC 5.4.2.12). Catalysed by 2,3-bisphosphoglycerate-independent phosphoglycerate mutase: A4U99_02050.
* Formylmethanofuran => Formate. Formylmethanofuran + H2O <=> Formate + Methanofuran (R08060, EC 1.2.7.12). Catalysed by formylmethanofuran dehydrogenase subunit E: A4U99_13415.

Modules complete in this genome:
* Serine biosynthesis, glycerate-3P => serine (M00020)
